Energy Metabolism in Nocardia thailandica NBRC 100428
Subsystem of EMBL GEMs Nocardia thailandica NBRC 100428, a genome-scale metabolic model of Nocardia thailandica NBRC 100428. It holds 3 reactions and 3 genes.
The model file names no subsystems; reactions are grouped by the subsystem or pathway that their identifiers have in BiGG, VMH, KEGG or MetaCyc, so a group may be only a fragment of its pathway.

reaction | equation | compartment | EC | gene rule | PMID
Succinate dehydrogenase cytochrome b | FADH2 + Ubiquinone → FAD + Ubiquinol | cytosol | - | WP_043650637.1 | -
Rubredoxin oxidoreductase | NADH + 2 Rubredoxin oxidized → H+ + NAD+ + 2 Rubredoxin reduced | cytosol | - | WP_043652539.1 and WP_043656426.1 | -
Rubredoxin oxygen reductase | 4 H+ + O2 + 4 Rubredoxin reduced → 2 H2O + 4 Rubredoxin oxidized | cytosol | - | - | -

Genes: WP_043652539.1, WP_043656426.1, WP_043650637.1